Carbohydrate-active enzymes of one genome, by CAZy family (locus or protein name [GenBank protein]).
Glycoside Hydrolases (GH) in 31 proteins; GlycosylTransferases (GT) in 37 proteins; Polysaccharide Lyases (PL) in 2 proteins; Carbohydrate Esterases (CE) in 3 proteins; Carbohydrate-Binding Modules (CBM) in 7 proteins

GH2 (1): OT704_10535 (UidA) [XJQ34606.1]
GH3 (2): OT704_14210 (BglX) [XJQ35218.1]; OT704_11400 [XJQ34753.1]
GH4 (2): OT704_10625 [XJQ34620.1]; OT704_18115 [XJQ35877.1]
GH8 (1): OT704_08995 (BcsZ) [XJQ37403.1]
GH13 (1): OT704_16615 [XJQ37610.1]
GH18 (2): OT704_16480 (fragment) [XJQ35599.1]; OT704_16485 (fragment) [XJQ35600.1]
GH18+GH18 (1): OT704_16490 (fragment) [XJQ35601.1]
GH20 (1): OT704_13075 [XJQ37569.1]
GH23 (5): OT704_12835 [XJQ34989.1]; OT704_18230 [XJQ35896.1]; OT704_06945 (MltC) [XJQ37067.1]; OT704_03460 [XJQ36467.1]; OT704_05280 (SltY) [XJQ37487.1]
GH23+CBM50+CBM50 (1): OT704_11615 (MltD) [XJQ34780.1]
GH73 (1): OT704_01665 (FlgJ) [XJQ36176.1]
GH77 (1): OT704_09380 (MalQ) [XJQ34400.1]
GH102 (1): OT704_04385 (MltA) [XJQ36628.1]
GH103 (1): OT704_13635 (MltB) [XJQ35121.1]
GH105 (1): OT704_13520 [XJQ35102.1]
GH108 (3): OT704_17865 [XJQ35832.1]; OT704_03790 [XJQ36525.1]; OT704_15940 [XJQ35516.1]
GH154 (1): OT704_13535 [XJQ35105.1]
GH186 (1): OT704_02100 [XJQ37450.1]
GHnc (1): OT704_06655 [XJQ37015.1]
GT2 (6): OT704_01925 [XJQ36214.1]; OT704_02005 [XJQ36230.1]; OT704_01935 [XJQ36216.1]; OT704_07945 [XJQ37223.1]; OT704_02095 (MdoH) [XJQ36244.1]; OT704_01385 (ArnC) [XJQ36130.1]
GT4 (7): OT704_01915 [XJQ36212.1]; OT704_01910 (fragment) [XJQ36211.1]; OT704_07930 [XJQ37221.1]; OT704_07915 (fragment) [XJQ37218.1]; OT704_01905 (fragment) [XJQ36210.1]; OT704_07910 [XJQ37217.1]; OT704_01920 [XJQ36213.1]
GT5 (1): OT704_09355 (GlgA) [XJQ34395.1]
GT9 (3): OT704_07900 (RfaC) [XJQ37215.1]; OT704_07895 (RfaF) [XJQ37214.1]; OT704_07925 (RfaQ) [XJQ37220.1]
GT19 (1): OT704_04230 (LpxB) [XJQ36599.1]
GT25 (2): OT704_14700 [XJQ35304.1]; OT704_14720 [XJQ35306.1]
GT26 (1): OT704_07740 (RffM) [XJQ37184.1]
GT28 (1): OT704_04765 (MurG) [XJQ36692.1]
GT30 (1): OT704_07940 (WaaA) [XJQ37222.1]
GT35 (2): OT704_09385 (MalP) [XJQ34401.1]; OT704_09350 (GlgP) [XJQ37532.1]
GT51 (3): OT704_04485 (MrcB) [XJQ36644.1]; OT704_05335 (MtgA) [XJQ36786.1]; OT704_09570 (MrcA) [XJQ34434.1]
GT52 (1): OT704_01875 [XJQ36205.1]
GT56 (1): OT704_07750 [XJQ37186.1]
GT82 (1): OT704_01845 (fragment) [XJQ36200.1]
GT83 (1): OT704_01370 (ArnT) [XJQ36127.1]
GT119 (2): OT704_04770 (FtsW) [XJQ37481.1]; OT704_12885 (MrdB) [XJQ34999.1]
GT120 (1): OT704_07745 (WzyE) [XJQ37185.1]
GT121 (1): OT704_07905 [XJQ37216.1]
GT134 (1): OT704_01930 (WzY) (fragment) [XJQ36215.1]
PL8 (2): OT704_11170 [XJQ34710.1]; OT704_11165 [XJQ34709.1]
CE9 (2): OT704_13515 (NagA) [XJQ35101.1]; OT704_13045 (NagA) [XJQ35022.1]
CE11 (1): OT704_04735 (LpxC) [XJQ36686.1]
CBM34+GH13 (1): OT704_03170 (MalZ) [XJQ36421.1]
CBM48+GH13 (2): OT704_09370 (GlgB) [XJQ34398.1]; OT704_09365 (GlgX) [XJQ34397.1]
CBM50 (2): OT704_00615 (MepM) [XJQ36007.1]; OT704_11370 (NlpD) [XJQ37552.1]
CBM50+CBM50 (1): OT704_06270 (AmiB) [XJQ37497.1]

The entry described above is Edwardsiella ictaluri 12-TAL-294-B4.